Protein homeostasis > ubiquitin-proteasome system > ubiquitin-fold protein conjugation > ubiquitin conjugation (ubiquitylation) > ubiquitin-ligase E3 activities > RING-domain E3 ligase activities > E3 ubiquitin ligase (FLY)
Solanum tuberosum, MapMan bin assignment (PLAZA 5.0)

Identifier: 19.2.2.1.4.3.8
Parent bin: Protein homeostasis > ubiquitin-proteasome system > ubiquitin-fold protein conjugation > ubiquitin conjugation (ubiquitylation) > ubiquitin-ligase E3 activities > RING-domain E3 ligase activities

Genes assigned to this bin (2):
- LOC102603721 (DSC E3 ubiquitin ligase complex subunit 1)
- PGSC0003DMG400013734
